Glycolysis / Gluconeogenesis in Fibrisoma limi BUZ 3
Subsystem of EMBL GEMs Fibrisoma limi BUZ 3, a genome-scale metabolic model of Fibrisoma limi BUZ 3. It holds 23 reactions and 30 genes.
The model file names no subsystems; reactions are grouped by the subsystem or pathway that their identifiers have in BiGG, VMH, KEGG or MetaCyc, so a group may be only a fragment of its pathway.

1. Alcohol dehydrogenase (ethanol, NADP) (ALCD2y), EC 1.1.1.1, 1.1.1.184, 1.1.1.2
   Ethanol + NADP+ ⇌ Acetaldehyde + H+ + NADPH  (cytosol)
   Genes: WP_009281323.1 or WP_009281325.1

2. Enolase (ENO), EC 4.2.1.11
   D-Glycerate 2-phosphate ⇌ H2O + Phosphoenolpyruvate  (cytosol)
   Genes: WP_009285777.1

3. Pyruvate kinase (PYK), EC 2.7.1.40
   ADP + H+ + Phosphoenolpyruvate → ATP + Pyruvate  (cytosol)
   Genes: WP_009280231.1 or WP_009284999.1

4. Phosphoenolpyruvate synthase (PPS), EC 2.7.9.2
   ATP + H2O + Pyruvate → AMP + 2 H+ + Phosphoenolpyruvate + Phosphate  (cytosol)
   Genes: WP_009282170.1

5. Glucose 6 phosphate isomerase (G6PI3), EC 5.3.1.9
   Beta D glucose 6 phosphate ⇌ D-Fructose 6-phosphate  (cytosol)

6. Fructose 6-phosphate aldolase (F6PA), EC 4.1.2
   D-Fructose 6-phosphate ⇌ Dihydroxyacetone + Glyceraldehyde 3-phosphate  (cytosol)

7. Fructose-bisphosphate aldolase (FBA), EC 4.1.2.13
   D-Fructose 1,6-bisphosphate ⇌ Dihydroxyacetone phosphate + Glyceraldehyde 3-phosphate  (cytosol)
   Genes: WP_009280854.1

8. Triose-phosphate isomerase (TPI), EC 5.3.1.1
   Dihydroxyacetone phosphate ⇌ Glyceraldehyde 3-phosphate  (cytosol)
   Genes: WP_009284168.1 or WP_009284855.1

9. Glyceraldehyde-3-phosphate dehydrogenase (GAPD), EC 1.2.1.59
   Glyceraldehyde 3-phosphate + NAD+ + Phosphate ⇌ 3-Phospho-D-glyceroyl phosphate + H+ + NADH  (cytosol)
   Genes: WP_009281972.1 or WP_009283332.1

10. Glyceraldehyde-3-phosphate dehydrogenase (NAD(P)+) (phosphorylating) (GAPDi_nadp), EC 1.2.1.59
   3-Phospho-D-glyceroyl phosphate + H+ + NADPH → Glyceraldehyde 3-phosphate + NADP+ + Phosphate  (cytosol)
   Genes: WP_009283332.1

11. Phosphoglycerate kinase (PGK), EC 2.7.2.3
   3-Phospho-D-glycerate + ATP ⇌ 3-Phospho-D-glyceroyl phosphate + ADP  (cytosol)
   Genes: WP_009284168.1

12. Phosphofructokinase (PFK), EC 2.7.1.11
   ATP + D-Fructose 6-phosphate → ADP + D-Fructose 1,6-bisphosphate + H+  (cytosol)
   Genes: WP_009282237.1 or WP_009284432.1

13. Fructose-bisphosphatase (FBP), EC 3.1.3.11
   D-Fructose 1,6-bisphosphate + H2O → D-Fructose 6-phosphate + Phosphate  (cytosol)
   Genes: WP_009281638.1

14. Glucose-6-phosphate isomerase (PGI), EC 5.3.1.9
   D-Glucose 6-phosphate ⇌ D-Fructose 6-phosphate  (cytosol)
   Genes: WP_040005482.1

15. Glycine-cleavage complex (GCCc), EC 1.8.1.4
   NAD+ + Dihydrolipolprotein → H+ + NADH + Lipoylprotein  (cytosol)
   Genes: WP_009283415.1

16. Hexokinase (D-glucose:ATP) (HEX1), EC 2.7.1.2
   ATP + D-Glucose → ADP + D-Glucose 6-phosphate + H+  (cytosol)
   Genes: WP_009281392.1 or WP_009282054.1 or WP_009285006.1

17. PEPCK re (PEPCK_re), EC 4.1.1.32
   GTP + Oxaloacetate → CO2 + GDP + Phosphoenolpyruvate  (cytosol)
   Genes: WP_009281637.1

18. Phosphoglycerate mutase (PGM), EC 5.4.2.12
   D-Glycerate 2-phosphate ⇌ 3-Phospho-D-glycerate  (cytosol)
   Genes: WP_009283129.1 or WP_009285780.1 or WP_040006694.1

19. 1,4-alpha-glucan branching enzyme (glycogen -> bglycogen) (GLBRAN2), EC 2.4.1.18
   Glycogen → Branching glycogen  (cytosol)
   Genes: WP_009279767.1

20. Glycogen debranching enzyme (bglycogen -> glycogen) (GLDBRAN2), EC 2.4.1.18
   Branching glycogen → Glycogen  (cytosol)
   Genes: WP_009281624.1

21. Glycogen phosphorylase (GLCP)
   Glycogen + Phosphate → D-Glucose 1-phosphate  (cytosol)
   Genes: WP_009279767.1 or WP_009282260.1 or WP_009283290.1

22. Glucose-1-phosphate adenylyltransferase (GLGC), EC 2.7.7.27
   ATP + D-Glucose 1-phosphate + H+ → ADPglucose + Diphosphate  (cytosol)
   Genes: WP_040006483.1

23. Glycogen synthase (ADPGlc) (GLCS1), EC 2.4.1.21
   ADPglucose → ADP + Glycogen + H+  (cytosol)
   Genes: WP_009283656.1 or WP_009283945.1

Genes: WP_009281323.1, WP_009281325.1, WP_009285777.1, WP_009280854.1, WP_009281638.1, WP_009281972.1, WP_009283332.1, WP_009283415.1, WP_009279767.1, WP_009282260.1, WP_009283290.1, WP_009283656.1, WP_009283945.1, WP_009281624.1, WP_040006483.1, WP_009281392.1, WP_009282054.1, WP_009285006.1, WP_009281637.1, WP_009282237.1, WP_009284432.1, WP_040005482.1, WP_009284168.1, WP_009283129.1, WP_009285780.1, WP_040006694.1, WP_009282170.1, WP_009280231.1, WP_009284999.1, WP_009284855.1